Organism: Nelumbo nucifera
Source: SacredlotusCyc enzyme list, placed on PMN pathways by enzyme name (computationally predicted pathway/genome database)

Reaction steps:
1. choline + dioxygen + 2 reduced ferredoxin [iron-sulfur] cluster + 2 H+ => betaine aldehyde hydrate + H2O + 2 oxidized ferredoxin [iron-sulfur] cluster (EC 1.14.15.7)
   enzyme: choline monooxygenase, encoded by LOC104611397
2. betaine aldehyde hydrate <=> betaine aldehyde + H2O (spontaneous)
3. betaine aldehyde + NAD+ + H2O => 2 H+ + glycine betaine + NADH (EC 1.2.1.8)
   enzyme: betaine aldehyde dehydrogenase, encoded by LOC104607975

Genes (2): LOC104611397, LOC104607975

The pathway described above is: glycine betaine biosynthesis III (plants)

Identifier: PWY1F-353
Synonyms: glycine betaine biosynthesis
Pathway class: Betaine Biosynthesis
Linked pathways: choline -> choline biosynthesis I
Evidence in the reference record: computational

Summary (from the reference record of this pathway):
General background Glycine betaine (N,N,N-trimethylglycine) is a very efficient osmolyte found in a wide range of bacteria and plants, where it is accumulated at high cytoplasmic concentrations in response to osmotic stress, to act as an osmoprotectant. In addition to its osmoprotectant activity, glycine betaine is also a potent protectant against mutagenic compounds [PMID 12730887, 15802867] and radiation-induced damage [PMID 12841603]. Glycine betaine can either be taken up directly from the environment, or synthesized. A common biosynthesis pathway for glycine betaine is from choline, utilizing a two-step pathway with betaine aldehyde as intermediate. This pathway is conserved in bacteria and plants, but shows divergence in the enzymes involved. Gram-negative bacteria, Gram-positive bacteria and higher plants all use a betaine aldehyde dehydrogenase (EC 1.2.1.8) to catalyze the conversion of betaine aldehyde to glycine betaine. The choline-to-betaine aldehyde reaction, however, is divergent: Gram-negative bacteria such as E. coli, Pseudomonas aeruginosa, and Synorhizobium meliloti utilize a choline dehydrogenase (EC 1.1.99.1) (see glycine betaine biosynthesis I (Gram-negative bacteria)), Gram-positive bacteria, such as Bacillus subtilis, use an alcohol dehydrogenase (EC 1.1.1.1) (see glycine betaine biosynthesis II (Gram-positive bacteria)), while high plants use a choline monooxygenase (EC 1.14.15.7) (this pathway). Certain Gram-positive bacteria, such as Arthrobacter pascens and Arthrobacter globiformis, as well as the fungus Cylindrocarpon didymun, use yet another enzyme to catalyze this conversion: they use a soluble choline oxidase that catalyzes both steps (see choline degradation II). There exists at least one more variation for the synthesis of glycine betaine, which is found in several halotolerant bacteria. The pathway was found in Halorhodospira halochloris (previously known as Ectothiorhodospira halochloris) and several other organisms, which synthesize glycine betaine from glycine through a series of methylation reactions [PMID 10896953] (see glycine betaine biosynthesis IV (from glycine)). However, since methylation reactions are among the most energy-consuming processes in nature (the regeneration of one active methyl group of S-adenosylmethionine costs the cell 12 ATP equivalents), it is not surprising that this pathway is less common. About this pathway Glycine betain biosynthesis in plants differs from that in bacteria and animal. Plants convert choline to betaine aldehyde by the activity of choline monooxygenase, a Rieske type iron-sulfur-containing enzyme, whereas bacteria and animals catalyze this reaction utilizing either choline dehydrogenase or choline oxidase. The two enzymes of this pathway have been characterized in plants including spinach and sugar beet. Arabidopsis is generally considered a non-glycine betaine accumulating plant [PMID 12192001], yet data suggests the endogenous glycine betaine level can be induced by cold acclimation and water stress [PMID 11378169].
